# Streptomycin biosynthesis - Candidatus Campylobacter infans
KEGG pathway cinf00521
Organism: Candidatus Campylobacter infans (Prokaryotes > Bacteria > Campylobacterota > Campylobacter)
The steps and any description are KEGG's general ones. This genome's genes are matched to them by orthology.
Class: Metabolism > Biosynthesis of other secondary metabolites

[Reactions]
- dTDP-4-oxo-6-deoxy-D-glucose <=> dTDP-4-dehydro-beta-L-rhamnose (R06514, EC 5.1.3.13). Catalysed by dTDP-4-dehydrorhamnose 3,5-epimerase: CINF_0709.
- D-Glucose 1-phosphate <=> D-Glucose 6-phosphate (R08639, EC 5.4.2.2). Catalysed by phosphomannomutase / phosphoglucomutase: CINF_0158.
